# Cytoskeleton organisation > microfilament network > actin polymerisation > actin capping protein heterodimer > component alpha

Organism: Brachypodium distachyon
Source: MapMan bin assignment (PLAZA 5.0)

Genes assigned to this bin (1):
- LOC100836528 (uncharacterized LOC100836528)

Identifier: 20.2.2.7.1
Parent bin: Cytoskeleton organisation > microfilament network > actin polymerisation > actin capping protein heterodimer
